Organism: Daucus carota
Source: MapMan bin assignment (PLAZA 5.0)

Channel (2):
DCAR_005948 DCAR_007432

Receptor GTPase (7):
DCAR_002815 DCAR_002820 DCAR_003191 DCAR_027074 DCAR_022775 DCAR_017773 DCAR_005803

Receptor GTPase (1):
DCAR_009465

Preprotein receptor (1):
DCAR_014505

Regulatory factor (3):
DCAR_016307, DCAR_016308, DCAR_025553

Regulatory kinase (3):
DCAR_025597, DCAR_001540, DCAR_025516

MapMan bin: Protein translocation > chloroplast > outer envelope TOC translocation system
Identifier: 23.1.2
Parent bin: Protein translocation > chloroplast
Child terms with annotated genes: Protein translocation > chloroplast > outer envelope TOC translocation system > translocation channel (Toc75-III) (2); Protein translocation > chloroplast > outer envelope TOC translocation system > receptor GTPase (Toc90/120/132/159) (7); Protein translocation > chloroplast > outer envelope TOC translocation system > receptor GTPase (Toc33/Toc34) (1); Protein translocation > chloroplast > outer envelope TOC translocation system > preprotein receptor (Toc64-III) (1); Protein translocation > chloroplast > outer envelope TOC translocation system > regulatory factor (Toc12) (3); Protein translocation > chloroplast > outer envelope TOC translocation system > regulatory kinase (KOG1) (3)
